Organism: Carica papaya
Source: MapMan bin assignment (PLAZA 5.0)

Genes assigned to this bin (1):
- Cpa.g.sc145.18

MapMan bin: Amino acid metabolism > degradation > arginine > arginase
Identifier: 4.2.1.1
Parent bin: Amino acid metabolism > degradation > arginine
